GMP biosynthesis in Lentzea xinjiangensis

Class: Purine metabolism. Proteins placed by automatic annotation (unreviewed entries).

Sub-pathway: GMP from XMP (L-Gln route)
Step 1 of 1: GMP synthase (glutamine-hydrolyzing) (EC 6.3.5.2). Genes: guaA (SAMN05216188_101856, A0A1H9BMY3)
  XMP + L-glutamine + ATP + H2O = GMP + L-glutamate + AMP + diphosphate + 2 H(+) [RHEA:11680]
